Organism: Saccharum spontaneum
Source: WildsugarcaneCyc enzyme list, placed on PMN pathways by enzyme name (computationally predicted pathway/genome database)

Reactions in order:
1. β-D-fructofuranose 1,6-bisphosphate => hamamelose-2^1,5-bisphosphate
   no enzyme is linked to this step in the database
2. hamamelose-2^1,5-bisphosphate + 2 H2O => hamamelose + 2 phosphate
   no enzyme is linked to this step in the database
3. hamamelose => 2-carboxy-D-arabinitol
   no enzyme is linked to this step in the database
4. H2O + 2-carboxy-D-arabinitol 1-phosphate => phosphate + 2-carboxy-D-arabinitol (EC 3.1.3.63)
   enzyme: 2-carboxy-D-arabinitol-1-phosphatase, encoded by SSPON.03G0025230-1A, SSPON.05G0019600-1A, SSPON.05G0019610-1A, SSPON.05G0019600-2B, SSPON.03G0025230-2B, SSPON.05G0019600-3D, SSPON.05G0019610-2D, SSPON.03G0025230-3C

Genes (8): SSPON.03G0025230-1A, SSPON.05G0019600-1A, SSPON.05G0019610-1A, SSPON.05G0019600-2B, SSPON.03G0025230-2B, SSPON.05G0019600-3D, SSPON.05G0019610-2D, SSPON.03G0025230-3C

This is the pathway CA1P biosynthesis

Identifier: PWYQT-4433
Synonyms: 2-carboxy-D-arabinitol 1-phosphate biosynthesis
Pathway class: Sugar Derivative Biosynthesis

Summary (from the reference record of this pathway):
General Information: 2-carboxy-D-arabinitol 1-phosphate (CA1P) limits photosynthetic CO2 assimilation at low light because it is a potent, naturally occurring inhibitor of Rubisco (ribulose-1,5-bisphosphate carboxylase/oxygenase; see Calvin-Benson-Bassham cycle). Indeed, Rubisco is only active when an essential lysine residue within the large subunit is carbamylated with CO2 followed by coordination of Mg2+ to form a ternary complex at the catalytic site [PMID 11848907]. CA1P is a naturally occurring analogue of the transition-state of the carboxylase reaction. Its tight binding to the active site of carbamylated Rubisco inhibits the enzyme's catalytic activity [PMID 16593807]. CA1P is important in the diurnal regulation of photosynthesis, particularly during periods of low irradiance or darkness. On transition from dark to light, Rubisco activase promotes the release of CA1P from the catalytic site of Rubisco, and free CA1P is rendered noninhibitory by the action of a light-activated CA1P-phosphatase. CA1P has been shown to be synthesized in a variety of plant species including Arabidopsis thaliana [PMID 16668153] but its biosynthetic pathway has only been determined by radiotracer experiments [PMID 16669073, 11917127] and no enzymes of this biosynthetic process have been characterized.
